Reactions with no subsystem in unclassified Lachnospiraceae (metagenomic species pangenome msp_0507) (part 1 of 3)
Subsystem of Gut microbiome atlas model msp_0507, a genome-scale metabolic model of unclassified Lachnospiraceae (metagenomic species pangenome msp_0507). It holds 475 reactions.

1. Cyclobutadipyrimidine (in DNA) pyrimidine-lyase, EC 4.1.99.3
   Cyclobutadipyrimidine <-> 2 H+ + 2 Pyrimidine 5'-deoxynucleotide  (cytosol)

2. 4-(4-Deoxy-beta-D-gluc-4-enuronosyl)-D-galacturonate lyase, EC 4.2.2.6
   4-(4-Deoxy-beta-D-gluc-4-enuronosyl)-D-galacturonate -> 2 5-Dehydro-4-deoxy-D-glucuronate  (cytosol)

3. CoA:NAD+ oxidoreductase, EC 1.8.1.14
   NADH + H+ + CoA-disulfide -> NAD + 2 CoA  (cytosol)

4. Triphosphate phosphohydrolase, EC 3.6.1.25, 3.6.1.1
   Phosphate + PPi -> H2O + Triphosphate  (cytosol)

5. ATP:polyphosphate phosphotransferase, EC 2.7.4.1
   ADP + H+ + Triphosphate -> ATP + PPi  (cytosol)

6. adenylate kinase (Inorganic triphosphate), EC 2.7.4.3
   AMP + H+ + Triphosphate <-> ADP + PPi  (cytosol)

7. Adenosine 3',5'-bisphosphate 3'(2')-phosphohydrolase, EC 3.1.3.7
   H2O + Adenosine 3-5-bisphosphate -> Phosphate + AMP + H+  (cytosol)

8. S-Adenosyl-L-homocysteine aminohydrolase, EC 3.5.4.28
   NH3 + S-Inosyl-L-homocysteine -> H2O + S-Adenosyl-homocysteine + H+  (cytosol)

9. S-Adenosyl-L-methionine:uroporphyrin-III C-methyltransferase, EC 2.1.1.107
   2 S-Adenosyl-L-methionine + 2 H+ + Uroporphyrin III <-> 2 S-Adenosyl-homocysteine + Sirohydrochlorin  (cytosol)

10. S-adenosyl-L-methionine:cobalt-factor-II C20-methyltransferase, EC 2.1.1.151
   S-Adenosyl-L-methionine + Cobalt-precorrin 2 <-> S-Adenosyl-homocysteine + H+ + Cobalt-precorrin 3  (cytosol)

11. uroporphyrinogen methyltransferase, EC 2.1.1.107
   2 S-Adenosyl-L-methionine + UroporphyrinogenIII <-> 2 S-Adenosyl-homocysteine + 4 H+ + Sirohydrochlorin  (cytosol)

12. sirohydrochlorin ferrochelatase
   Fe2+ + Sirohydrochlorin <-> 2 H+ + Siroheme  (cytosol)

13. Biomass_Bacteria
   54.613 H2O + 59.98 ATP + 0.001787 NAD + 4.5e-05 NADH + 0.000335 NADPH + 0.000112 NADP + 0.000168 CoA + 0.01128 NH3 + 0.000223 FAD + 0.000223 Pyridoxal phosphate + 0.000223 S-Adenosyl-L-methionine + 0.000279 Acetyl-CoA + 0.2557 L-Glutamate + 0.000223 Heme + 0.003008 Mn2+ + 0.5953 Glycine + 0.003008 Zn2+ + 0.4991 L-Alanine + 0.2091 GTP + 0.3334 L-Lysine + 0.2342 L-Aspartate + 0.000223 GSH + 0.00376 Sulfate + 0.2874 L-Arginine + 0.1298 CTP + 0.2557 L-Glutamine + 0.2097 L-Serine + 0.000223 TPP + 0.003008 Cu2+ + 0.1493 L-Methionine + 0.1401 UTP + 0.004512 Ca2+ + 0.05523 L-Tryptophan + 0.18 L-Phenylalanine + 0.134 L-Tyrosine + 3.1e-05 Malonyl-CoA + 9.8e-05 Succinyl-CoA + 0.08899 L-Cysteine + 0.000223 Tetrahydrofolate + 0.004512 Cl- + 0.4378 L-Leucine + 0.02481 dATP + 0.03327 Putrescine + 0.0921 L-Histidine + 0.000223 5-10-Methylenetetrahydrofolate + 0.2148 L-Proline + 0.2342 L-Asparagine + 0.003008 Co2+ + 0.4119 L-Valine + 0.2465 L-Threonine + 0.000223 10-Formyltetrahydrofolate + 0.000223 Chorismate + 0.000223 Riboflavin + 0.02561 dGTP + 0.007519 Mg + 0.006744 Spermidine + 0.2823 L-Isoleucine + 0.000223 5-Methyltetrahydrofolate + 0.02561 dCTP + 0.02481 TTP + 0.000223 Siroheme + 5.5e-05 Bactoprenyl diphosphate + 0.006767 Fe2+ + 0.006767 fe3 + 0.001345 two linked disacharide tripeptide murein units (uncrosslinked, middle of chain) + 0.000605 two disacharide linked murein units, tripeptide crosslinked tetrapeptide (A2pm->D-ala) (middle of chain) + 0.005381 two linked disacharide tetrapeptide murein units (uncrosslinked, middle of chain) + 0.005448 two disacharide linked murein units, tetrapeptide corsslinked tetrapeptide (A2pm->D-ala) (middle of chain) + 0.000673 three disacharide linked murein units (tetrapeptide crosslinked tetrapeptide (A2pm->D-ala) & tetrapeptide corsslinked tetrapeptide (A2pm->D-ala)) (middle of chain) -> 59.81 ADP + 58.8062 Phosphate + 0.7498 PPi + 59.81 H+ + Biomass  (cytosol)

14. Acetyl-CoA:glycine C-acetyltransferase, EC 2.3.1.29
   CoA + 2-Amino-acetoacetate -> Acetyl-CoA + Glycine  (cytosol)

15. Acetyl-CoA:maltose O-acetyltransferase, EC 2.3.1.79
   Acetyl-CoA + Maltose -> CoA + Acetyl-maltose  (cytosol)

16. Acetyl-CoA:kanamycin-B N6'-acetyltransferase, EC 2.3.1.82
   Acetyl-CoA + Bekanamycin -> CoA + H+ + N6'-Acetylkanamycin-B  (cytosol)

17. Acyl-CoA:beta-D-galactoside 6-acetyltransferase, EC 2.3.1.18
   Acetyl-CoA + beta-D-Galactoside -> CoA + 6-Acetyl-beta-D-galactoside  (cytosol)

18. Acetyl-CoA:2-deoxystreptamine-antibiotic N3'-acetyltransferase, EC 2.3.1.81
   Acetyl-CoA + 2-Deoxystreptamine antibiotic -> CoA + N3'-Acetyl-2-deoxystreptamine antibiotic  (cytosol)

19. Acetyl-CoA:carbon-dioxide ligase (ADP-forming), EC 6.4.1.2
   Acetyl-CoA + Carboxybiotin-carboxyl-carrier protein -> Malonyl-CoA + Holo-[carboxylase]  (cytosol)

20. biotin-carboxyl-carrier-protein:carbon-dioxide ligase (ADP-forming), EC 6.3.4.14
   ATP + H2CO3 + Holo-[carboxylase] <-> ADP + Phosphate + H+ + Carboxybiotin-carboxyl-carrier protein  (cytosol)

21. D-glucose O-acetyltransferase, EC 2.3.1.79
   Acetyl-CoA + D-Glucose -> CoA + 6-Acetyl-D-glucose  (cytosol)

22. Spermidine acetyltransferase (N8), EC 2.3.1.57
   Acetyl-CoA + Spermidine -> CoA + H+ + N8-Acetylspermidine  (cytosol)

23. Spermidine acetyltransferase (spermine), EC 2.3.1.57
   2 Acetyl-CoA + Spermine -> 2 CoA + 2 H+ + N1,N12-Diacetylspermine  (cytosol)

24. alpha-ketoglutarate:CoA ligase, EC 4.1.3.-
   Acetyl-CoA + 2-Oxoglutarate -> CoA + H+ + trans-homoaconitate  (cytosol)

25. Acetyl-CoA:histone acetyltransferase, EC 2.3.1.48
   Acetyl-CoA + Histone-L-lysine -> CoA + Acetylhistone  (cytosol)

26. acetyl-CoA:phosphinothricin N-acetyltransferase, EC 2.3.1.183
   Acetyl-CoA + Phosphinothricin <-> CoA + N-Acetylphinothricin  (cytosol)

27. Glycodeoxycholate amidohydrolase, EC 3.5.1.24
   H2O + Glycodeoxycholate <-> Glycine + Deoxycholate  (cytosol)

28. aminopeptidase (pro-gly), EC 3.4.11.2
   H2O + L-Prolinylglycine <-> Glycine + L-Proline  (cytosol)

29. proline oxidase, EC 1.5.1.2
   L-Proline + Ubiquinone-8 -> H+ + 1-Pyrroline-5-carboxylate + Ubiquinol-8  (cytosol)

30. Taurodeoxycholate amidohydrolase, EC 3.5.1.24
   H2O + Taurodeoxycholate <-> Taurine + Deoxycholate  (cytosol)

31. D-Glucose-6-phosphate ketol-isomerase, EC 5.3.1.9
   D-glucose-6-phosphate <-> D-fructose-6-phosphate  (cytosol)

32. Pyrophosphate:D-fructose-6-phosphate 1-phosphotransferase, EC 2.7.1.90
   PPi + D-fructose-6-phosphate -> Phosphate + H+ + D-fructose-1,6-bisphosphate  (cytosol)

33. CTP:D-fructose-6-phosphate 1-phosphotransferase, EC 2.7.1.11
   CTP + D-fructose-6-phosphate -> CDP + D-fructose-1,6-bisphosphate  (cytosol)

34. CTP:pyruvate O2-phosphotransferase, EC 2.7.1.40
   Phosphoenolpyruvate + CDP -> Pyruvate + CTP  (cytosol)

35. Cystathionine L-homocysteine-lyase (deaminating), EC 4.4.1.8
   H2O + Cystathionine <-> NH3 + Pyruvate + Homocysteine  (cytosol)

36. 2-Acetolactate pyruvate-lyase (carboxylating), EC 2.2.1.6
   TPP + ALCTT <-> Pyruvate + 2-Hydroxyethyl-ThPP  (cytosol)

37. rxn05938, EC 1.2.7.1
   CoA + Pyruvate + Oxidizedferredoxin -> CO2 + Acetyl-CoA + H+ + Reducedferredoxin  (cytosol)

38. L-Glutamate:ferredoxin oxidoreductase (transaminating), EC 1.4.7.1
   2 L-Glutamate + Oxidizedferredoxin <-> 2-Oxoglutarate + L-Glutamine + 2 H+ + Reducedferredoxin  (cytosol)

39. 4-Hydroxy-L-glutamate:2-oxoglutarate aminotransferase, EC 2.6.1.23, 2.6.1.1
   2-Oxoglutarate + 4-Hydroxy-L-glutamate <-> L-Glutamate + 4-Hydroxy-2-oxoglutarate  (cytosol)

40. 10-Formyltetrahydrofolate:L-glutamate ligase (ADP-forming), EC 6.3.2.12, 6.3.2.17
   ATP + L-Glutamate + 10-Formyltetrahydrofolate -> ADP + Phosphate + H+ + 10-Formyl-THF-L-glutamate  (cytosol)

41. 10-Formyltetrahydrofolyl L-glutamate:L-glutamate gamma-ligase, EC 6.3.2.17
   ATP + L-Glutamate + 10-Formyl-THF-L-glutamate -> ADP + Phosphate + H+ + 10-Formyl-THF-polyglutamate  (cytosol)

42. Oxalosuccinate:NADP+ oxidoreductase (decarboxylating), EC 1.1.1.42
   NADPH + CO2 + 2-Oxoglutarate -> NADP + 2 H+ + Oxalosuccinate  (cytosol)

43. 2-oxoglutarate synthase (rev), EC 1.2.7.3
   CO2 + H+ + Succinyl-CoA + Reducedferredoxin <-> CoA + 2-Oxoglutarate + Oxidizedferredoxin  (cytosol)

44. rxn11732, EC 1.1.1.95
   NADH + 2-Oxoglutarate + H+ -> NAD + 2-Hydroxyglutarate  (cytosol)

45. Reduced ferredoxin:H+ oxidoreductase, EC 1.12.7.2
   2 Oxidizedferredoxin + H2 -> 2 H+ + 2 Reducedferredoxin  (cytosol)

46. Hydrogen-sulfide:ferredoxin oxidoreductase, EC 1.8.7.1
   7 H+ + Sulfite + 3 Reducedferredoxin -> 3 H2O + H2S + 3 Oxidizedferredoxin  (cytosol)

47. Ferredoxin:NADP+ oxidoreductase, EC 1.18.1.2
   NADP + H+ + Reducedferredoxin <-> NADPH + Oxidizedferredoxin  (cytosol)

48. 2-oxobutanoate:ferredoxin 2-oxidoreductase (CoA-propionylating), EC 1.2.7.1, 1.2.7.2
   CoA + 2-Oxobutyrate + Oxidizedferredoxin <-> CO2 + H+ + Propionyl-CoA + Reducedferredoxin  (cytosol)

49. 3-(indol-3-yl)pyruvate:ferredoxin oxidoreductase, EC 1.2.7.8
   CO2 + H+ + S-2-(Indol-3-yl)acetyl-CoA + Reducedferredoxin -> CoA + Indolepyruvate + Oxidizedferredoxin  (cytosol)

50. Hydrogen-sulfide:ferredoxin oxidoreductase, EC 1.8.7.1
   3 H2O + Selenide + 6 Oxidizedferredoxin <-> 6 H+ + Selenite + 6 Reducedferredoxin  (cytosol)

51. AMP,sulfite:(acceptor) oxidoreductase, EC 1.8.99.2
   AMP + Cytochrome c3+ + Selenite -> 2 H+ + Cytochrome c2+ + Adenylylselenate  (cytosol)

52. AMP,sulfite:(acceptor) oxidoreductase, EC 1.8.99.2
   2 Cytochrome c2+ + Adenylylselenate -> AMP + 2 Cytochrome c3+ + Selenite  (cytosol)

53. ATP:adenylylsulfate 3'-phosphotransferase, EC 2.7.1.25
   ATP + Adenylylselenate <-> ADP + H+ + 3'-Phosphoadenylylselenate  (cytosol)

54. Phosphoenolpyruvate:protein-L-histidine N-pros-phosphotransferase, EC 2.7.3.9
   Pyruvate + H+ + Protein N-pros-phosphohistidine -> Phosphoenolpyruvate + Protein histidine  (cytosol)

55. UTP:pyruvate O2-phosphotransferase, EC 2.7.1.40
   UDP + Phosphoenolpyruvate -> Pyruvate + UTP  (cytosol)

56. PDH2, EC 1.2.7.1
   CoA + Pyruvate + FMN + H+ -> CO2 + Acetyl-CoA + FMNH2  (cytosol)

57. TMDSf, EC 2.1.1.45
   5-10-Methylenetetrahydrofolate + dUMP + FMNH2 <-> FMN + Tetrahydrofolate + dTMP  (cytosol)

58. 4-oxalcitromalate aldolase, EC 4.1.3.17
   4-oxalcitromalate <-> Pyruvate + Oxaloacetate  (cytosol)

59. Hypothetical enzyme
   H2O + Pyruvate + Glyceraldehyde3-phosphate -> Phosphate + CO2 + 1-Deoxy-D-xylulose  (cytosol)

60. thiazole synthesis from xylulose
   L-Tyrosine + L-Cysteine + 1-Deoxy-D-xylulose -> H2O + CO2 + NH3 + Pyruvate + 2 H+ + 4-Methyl-5--2-hydroxyethyl-thiazole + 4-Hydroxy-benzylalcohol  (cytosol)

61. rxn90004, EC 2.7.1.40
   Pyruvate + dCTP <-> Phosphoenolpyruvate + dCDP  (cytosol)

62. ITP:pyruvate O2-phosphotransferase, EC 2.7.1.40
   Phosphoenolpyruvate + IDP -> Pyruvate + ITP  (cytosol)

63. rxn90005, EC 2.7.1.40
   Pyruvate + TTP <-> Phosphoenolpyruvate + dTDP  (cytosol)

64. ITP:D-fructose-6-phosphate 1-phosphotransferase, EC 2.7.1.11
   ITP + D-fructose-6-phosphate -> IDP + D-fructose-1,6-bisphosphate  (cytosol)

65. adentylate kinase (ITP), EC 2.7.4.3
   AMP + ITP <-> ADP + IDP  (cytosol)

66. ITP:Sedoheptulose 7-phosphate 1-phosphotransferase, EC 2.7.1.11
   ITP + Sedoheptulose7-phosphate -> IDP + Sedoheptulose 1,7-bisphosphate  (cytosol)

67. 4-hydroxy-benzyl-alcohol dehydrogenase
   NAD + 4-Hydroxy-benzylalcohol <-> NADH + H+ + p-Hydroxybenzaldehyde  (cytosol)

68. L-aspartate:NAD+ oxidoreductase (deaminating), EC 1.4.1.21
   NADH + NH3 + Oxaloacetate + H+ -> H2O + NAD + L-Aspartate  (cytosol)

69. L-aspartate:NADP+ oxidoreductase (deaminating), EC 1.4.1.21
   NADPH + NH3 + Oxaloacetate + H+ -> H2O + NADP + L-Aspartate  (cytosol)

70. UTP:D-fructose-6-phosphate 1-phosphotransferase, EC 2.7.1.11
   UTP + D-fructose-6-phosphate -> UDP + D-fructose-1,6-bisphosphate  (cytosol)

71. UTP:Sedoheptulose 7-phosphate 1-phosphotransferase, EC 2.7.1.11
   UTP + Sedoheptulose7-phosphate -> UDP + Sedoheptulose 1,7-bisphosphate  (cytosol)

72. UDP-N-acetylglucosamine diphosphorylase, EC 2.7.7.23
   UTP + N-Acetyl-D-glucosamine1-phosphate <-> PPi + UDP-N-acetyl-D-galactosamine  (cytosol)

73. UDP-N-acetyl-D-galactosamine pyrophosphohydrolase (periplasm), EC 3.6.1.45
   H2O + UDP-N-acetyl-D-galactosamine -> UMP + N-Acetyl-D-galactosamine 1-phosphate  (cytosol)

74. UDPMurAc(oyl-L-Ala-D-gamma-Glu-L-Lys-D-Ala-D-Ala):undecaprenyl-, EC 2.7.8.13
   Undecaprenylphosphate + UDP-N-acetylmuramoyl-L-alanyl-D-glutamyl-L-lysyl-D-alanyl-D-alanine <-> UMP + N-acetylmuramoyl-L-alanyl-D-glutamyl-L-lysyl-D-alanyl-D-alanine-diphosphoundecaprenol  (cytosol)

75. UDP-N-acetylglucosamine-N-acetylmuramyl-(pentapeptide)pyrophosphoryl-undecaprenol N-acetylglucosamine transferase, EC 2.4.1.227
   UDP-N-acetylglucosamine + N-acetylmuramoyl-L-alanyl-D-glutamyl-L-lysyl-D-alanyl-D-alanine-diphosphoundecaprenol <-> UDP + Undecaprenyl-diphospho-N-acetylmuramoyl-(N-acetylglucosamine)-L-alanyl-D-glutamyl-L-lysyl-D-alanyl-D-alanine  (cytosol)

76. Undecaprenyl-diphospho-N-acetylmuramoyl-(N-acetylglucosamine)-, EC 6.3.1.2
   ATP + NH3 + Undecaprenyl-diphospho-N-acetylmuramoyl-(N-acetylglucosamine)-L-alanyl-D-glutamyl-L-lysyl-D-alanyl-D-alanine -> ADP + Phosphate + H+ + Undecaprenyl-diphospho-N-acetylmuramoyl-(N-acetylglucosamine)-L-alanyl-D-glutaminyl-L-lysyl-D-alanyl-D-alanine  (cytosol)

77. N-acetyl-D-galactosamine 1-phosphatase (periplasm), EC 3.1.3.10
   H2O + N-Acetyl-D-galactosamine 1-phosphate -> Phosphate + H+ + N-Acetyl-D-chondrosamine  (cytosol)

78. (S)-2-Aceto-2-hydroxybutanoate pyruvate-lyase (carboxylating), EC 2.2.1.6
   2-Oxobutyrate + 2-Hydroxyethyl-ThPP -> TPP + 2-Aceto-2-hydroxybutanoate  (cytosol)

79. D-xylulose-5-phosphate:thiamin diphosphate, EC 2.2.1.1, 2.2.1.3
   TPP + D-Xylulose5-phosphate <-> Glyceraldehyde3-phosphate + 2-(1,2-Dihydroxyethyl)-TPP  (cytosol)

80. alpha,beta-Dihydroxyethyl-TPP:formaldehyde glycolaldehydetransferase, EC 2.2.1.3
   Formaldehyde + 2-(1,2-Dihydroxyethyl)-TPP -> TPP + Glycerone  (cytosol)

81. D-Sedoheptulose-7-phosphate:thiamin diphosphate, EC 2.2.1.1
   TPP + Sedoheptulose7-phosphate <-> ribose-5-phosphate + 2-(1,2-Dihydroxyethyl)-TPP  (cytosol)

82. CTP:Sedoheptulose 7-phosphate 1-phosphotransferase, EC 2.7.1.11
   CTP + Sedoheptulose7-phosphate -> CDP + Sedoheptulose 1,7-bisphosphate  (cytosol)

83. CDP-diacylglycerol synthetase (n-C12:0), EC 2.7.7.41
   CTP + 1,2-didodecanoyl-sn-glycerol 3-phosphate <-> PPi + CDP-1,2-didodecanoylglycerol  (cytosol)

84. Phosphatidylglycerol synthase (n-C12:0), EC 2.7.8.5
   Glycerol-3-phosphate + CDP-1,2-didodecanoylglycerol <-> CMP + Phosphatidylglycerophosphate didodecanoyl  (cytosol)

85. phosphatidylglycerol phosphate phosphatase (n-C14:0), EC 3.1.3.27
   H2O + Phosphatidylglycerophosphate didodecanoyl -> Phosphate + H+ + Phosphatidylglycerol didodecanoyl  (cytosol)

86. Phosphatidylserine syntase (n-C12:0), EC 2.7.8.8
   L-Serine + CDP-1,2-didodecanoylglycerol -> CMP + H+ + phosphatidylserine didodecanoyl  (cytosol)

87. Phosphatidylserine decarboxylase (n-C12:0), EC 4.1.1.65
   2 H+ + phosphatidylserine didodecanoyl <-> CO2 + phosphatidylethanolamine didodecanoyl  (cytosol)

88. CDP-diacylglycerol synthetase (n-C14:0), EC 2.7.7.41
   CTP + 1,2-ditetradecanoyl-sn-glycerol 3-phosphate <-> PPi + CDP-1,2-ditetradecanoylglycerol  (cytosol)

89. Phosphatidylglycerol synthase (n-C14:0), EC 2.7.8.5
   Glycerol-3-phosphate + CDP-1,2-ditetradecanoylglycerol <-> CMP + Phosphatidylglycerophosphate ditetradecanoyl  (cytosol)

90. phosphatidylglycerol phosphate phosphatase (n-C14:0), EC 3.1.3.27
   H2O + Phosphatidylglycerophosphate ditetradecanoyl -> Phosphate + H+ + Phosphatidylglycerol ditetradecanoyl  (cytosol)

91. Phosphatidylserine syntase (n-C14:0), EC 2.7.8.8
   L-Serine + CDP-1,2-ditetradecanoylglycerol -> CMP + H+ + phosphatidylserine ditetradecanoyl  (cytosol)

92. Phosphatidylserine decarboxylase (n-C14:0), EC 4.1.1.65
   2 H+ + phosphatidylserine ditetradecanoyl <-> CO2 + phosphatidylethanolamine ditetradecanoyl  (cytosol)

93. CDP-diacylglycerol synthetase (n-C14:1), EC 2.7.7.41
   CTP + 1,2-ditetradec-7-enoyl-sn-glycerol 3-phosphate <-> PPi + CDP-1,2-ditetradec-7-enoylglycerol  (cytosol)

94. Phosphatidylglycerol synthase (n-C14:1), EC 2.7.8.5
   Glycerol-3-phosphate + CDP-1,2-ditetradec-7-enoylglycerol <-> CMP + Phosphatidylglycerophosphate ditetradec-7-enoyl  (cytosol)

95. phosphatidylglycerol phosphate phosphatase (n-C14:1), EC 3.1.3.27
   H2O + Phosphatidylglycerophosphate ditetradec-7-enoyl -> Phosphate + H+ + Phosphatidylglycerol ditetradec-7-enoyl  (cytosol)

96. Phosphatidylserine syntase (n-C14:1), EC 2.7.8.8
   L-Serine + CDP-1,2-ditetradec-7-enoylglycerol -> CMP + H+ + phosphatidylserine ditetradec-7-enoyl  (cytosol)

97. Phosphatidylserine decarboxylase (n-C14:1), EC 4.1.1.65
   2 H+ + phosphatidylserine ditetradec-7-enoyl <-> CO2 + phosphatidylethanolamine ditetradec-7-enoyl  (cytosol)

98. CDP-diacylglycerol synthetase (n-C16:0), EC 2.7.7.41
   CTP + 1,2-dihexadecanoyl-sn-glycerol 3-phosphate <-> PPi + CDP-1,2-dihexadecanoylglycerol  (cytosol)

99. Phosphatidylglycerol synthase (n-C16:0), EC 2.7.8.5
   Glycerol-3-phosphate + CDP-1,2-dihexadecanoylglycerol -> CMP + Phosphatidylglycerophosphate dihexadecanoyl  (cytosol)

100. phosphatidylglycerol phosphate phosphatase (n-C16:0), EC 3.1.3.27
   H2O + Phosphatidylglycerophosphate dihexadecanoyl -> Phosphate + H+ + Phosphatidylglycerol dihexadecanoyl  (cytosol)

101. Phosphatidylserine syntase (n-C16:0), EC 2.7.8.8
   L-Serine + CDP-1,2-dihexadecanoylglycerol -> CMP + H+ + phosphatidylserine dihexadecanoyl  (cytosol)

102. Phosphatidylserine decarboxylase (n-C16:0), EC 4.1.1.65
   2 H+ + phosphatidylserine dihexadecanoyl <-> CO2 + phosphatidylethanolamine dihexadecanoyl  (cytosol)

103. CDP-diacylglycerol synthetase (n-C16:1), EC 2.7.7.41
   CTP + 1,2-dihexadec-9-enoyl-sn-glycerol 3-phosphate <-> PPi + CDP-1,2-dihexadec-9-enoylglycerol  (cytosol)

104. Phosphatidylglycerol synthase (n-C16:1), EC 2.7.8.5
   Glycerol-3-phosphate + CDP-1,2-dihexadec-9-enoylglycerol <-> CMP + Phosphatidylglycerophosphate dihexadec-9-enoyl  (cytosol)

105. phosphatidylglycerol phosphate phosphatase (n-C16:1), EC 3.1.3.27
   H2O + Phosphatidylglycerophosphate dihexadec-9-enoyl -> Phosphate + H+ + Phosphatidylglycerol dihexadec-9-enoyl  (cytosol)

106. cyclopropane fatty acid synthase (Phosphatidylglycerol, n-C16:0), EC 2.1.1.79
   2 S-Adenosyl-L-methionine + Phosphatidylglycerol dihexadec-9-enoyl -> 2 S-Adenosyl-homocysteine + 2 H+ + cyclopropane phosphatidylglycerol dihexadec-9,10-cyclo-anoyl  (cytosol)

107. Phosphatidylserine syntase (n-C16:1), EC 2.7.8.8
   L-Serine + CDP-1,2-dihexadec-9-enoylglycerol -> CMP + H+ + phosphatidylserine dihexadec-9-enoyl  (cytosol)

108. Phosphatidylserine decarboxylase (n-C16:1), EC 4.1.1.65
   2 H+ + phosphatidylserine dihexadec-9-enoyl <-> CO2 + phosphatidylethanolamine dihexadec-9enoyl  (cytosol)

109. cyclopropane fatty acid synthase (Phosphatidylethanolamine, n-C16:0), EC 2.1.1.79
   2 S-Adenosyl-L-methionine + phosphatidylethanolamine dihexadec-9enoyl -> 2 S-Adenosyl-homocysteine + 3 H+ + cyclopropane phosphatidylethanolamine dihexadec-9,10-cyclo-anoyl  (cytosol)

110. CDP-diacylglycerol synthetase (n-C18:0), EC 2.7.7.41
   CTP + 1,2-dioctadecanoyl-sn-glycerol 3-phosphate <-> PPi + CDP-1,2-dioctadecanoylglycerol  (cytosol)

111. Phosphatidylglycerol synthase (n-C18:0), EC 2.7.8.5
   Glycerol-3-phosphate + CDP-1,2-dioctadecanoylglycerol <-> CMP + Phosphatidylglycerophosphate dioctadecanoyl  (cytosol)

112. phosphatidylglycerol phosphate phosphatase (n-C18:0), EC 3.1.3.27
   H2O + Phosphatidylglycerophosphate dioctadecanoyl -> Phosphate + H+ + Phosphatidylglycerol dioctadecanoyl  (cytosol)

113. Phosphatidylserine syntase (n-C18:0), EC 2.7.8.8
   L-Serine + CDP-1,2-dioctadecanoylglycerol -> CMP + H+ + phosphatidylserine dioctadecanoyl  (cytosol)

114. Phosphatidylserine decarboxylase (n-C18:0), EC 4.1.1.65
   2 H+ + phosphatidylserine dioctadecanoyl <-> CO2 + phosphatidylethanolamine dioctadecanoyl  (cytosol)

115. CDP-diacylglycerol synthetase (n-C18:1), EC 2.7.7.41
   CTP + 1,2-dioctadec-11-enoyl-sn-glycerol 3-phosphate <-> PPi + CDP-1,2-dioctadec-11-enoylglycerol  (cytosol)

116. Phosphatidylglycerol synthase (n-C18:1), EC 2.7.8.5
   Glycerol-3-phosphate + CDP-1,2-dioctadec-11-enoylglycerol <-> CMP + Phosphatidylglycerophosphate dioctadec-11-enoyl  (cytosol)

117. phosphatidylglycerol phosphate phosphatase (n-C18:1), EC 3.1.3.27
   H2O + Phosphatidylglycerophosphate dioctadec-11-enoyl -> Phosphate + H+ + Phosphatidylglycerol dioctadec-11-enoyl  (cytosol)

118. cyclopropane fatty acid synthase (Phosphatidylglycerol, n-C18:0), EC 2.1.1.79
   2 S-Adenosyl-L-methionine + Phosphatidylglycerol dioctadec-11-enoyl -> 2 S-Adenosyl-homocysteine + 2 H+ + cyclopropane phosphatidylglycerol dioctadec-11,12-cyclo-anoyl  (cytosol)

119. Phosphatidylserine syntase (n-C18:1), EC 2.7.8.8
   L-Serine + CDP-1,2-dioctadec-11-enoylglycerol -> CMP + H+ + phosphatidylserine dioctadec-11-enoyl  (cytosol)

120. Phosphatidylserine decarboxylase (n-C18:1), EC 4.1.1.65
   2 H+ + phosphatidylserine dioctadec-11-enoyl <-> CO2 + phosphatidylethanolamine dioctadec-11-enoyl  (cytosol)

121. cyclopropane fatty acid synthase (Phosphatidylethanolamine, n-C18:0), EC 2.1.1.79
   2 S-Adenosyl-L-methionine + phosphatidylethanolamine dioctadec-11-enoyl -> 2 S-Adenosyl-homocysteine + 3 H+ + cyclopropane phosphatidylethanolamine dioctadec-11,12-cyclo-anoyl  (cytosol)

122. ribonucleoside-triphosphate reductase (CTP) (flavodoxin)
   CTP + flavodoxin (reduced) <-> H2O + dCTP + flavodoxin (oxidized)  (cytosol)

123. flavodoxin reductase (NADPH), EC 1.18.1.2
   NADPH + H+ + flavodoxin (oxidized) <-> NADP + flavodoxin (reduced)  (cytosol)

124. ribonucleoside-triphosphate reductase (ATP) (flavodoxin)
   ATP + flavodoxin (reduced) <-> H2O + dATP + flavodoxin (oxidized)  (cytosol)

125. rxn90003, EC 2.7.2.3
   H+ + dATP + 3-Phosphoglycerate <-> dADP + 1,3-Bisphospho-D-glycerate  (cytosol)

126. rxn90002, EC 2.7.2.3
   H+ + 3-Phosphoglycerate + dGTP <-> 1,3-Bisphospho-D-glycerate + dGDP  (cytosol)

127. mevalonate kinase (ctp), EC 2.7.1.36
   CTP + Mevalonic acid -> CDP + 5-phosphomevalonate  (cytosol)

128. phosphopantothenate-cysteine ligase, EC 6.3.2.5
   CTP + L-Cysteine + 4-phosphopantothenate -> Phosphate + H+ + CDP + (R)-4'-Phosphopantothenoyl-L-cysteine  (cytosol)

129. isoheptadecanoyl-phosphatidate cytidylyltransferase, EC 2.7.7.41
   CTP + 1,2-diisoheptadecanoyl-sn-glycerol 3-phosphate <-> PPi + CDP-1,2-diisoheptadecanoylglycerol  (cytosol)

130. isoheptadecanoyl-CDPdiacylglycerol-serine O-phosphatidyltransferase, EC 2.7.8.8
   L-Serine + CDP-1,2-diisoheptadecanoylglycerol -> CMP + H+ + Diisoheptadecanoylphosphatidylserine  (cytosol)

131. isoheptadecanoyl-CDPdiacylglycerol:sn-glycerol-3-phosphate 3-phosphatidyltransferase, EC 2.7.8.5
   Glycerol-3-phosphate + CDP-1,2-diisoheptadecanoylglycerol -> CMP + Diisoheptadecanoylphosphatidylglycerophosphate  (cytosol)

132. isoheptadecanoyl-Phosphatidylglycerophosphate phosphohydrolase, EC 3.1.3.27
   H2O + Diisoheptadecanoylphosphatidylglycerophosphate -> Phosphate + H+ + Diisoheptadecanoylphosphatidylglycerol  (cytosol)

133. anteisoheptadecanoyl-phosphatidate cytidylyltransferase, EC 2.7.7.41
   CTP + 1,2-dianteisoheptadecanoyl-sn-glycerol 3-phosphate <-> PPi + CDP-1,2-dianteisoheptadecanoylglycerol  (cytosol)

134. anteisoheptadecanoyl-CDPdiacylglycerol-serine O-phosphatidyltransferase, EC 2.7.8.8
   L-Serine + CDP-1,2-dianteisoheptadecanoylglycerol -> CMP + H+ + Dianteisoheptadecanoylphosphatidylserine  (cytosol)

135. anteisoheptadecanoyl-CDPdiacylglycerol:sn-glycerol-3-phosphate 3-phosphatidyltransferase, EC 2.7.8.5
   Glycerol-3-phosphate + CDP-1,2-dianteisoheptadecanoylglycerol -> CMP + Dianteisoheptadecanoylphosphatidylglycerophosphate  (cytosol)

136. anteisoheptadecanoyl-Phosphatidylglycerophosphate phosphohydrolase, EC 3.1.3.27
   H2O + Dianteisoheptadecanoylphosphatidylglycerophosphate -> Phosphate + H+ + Dianteisoheptadecanoylphosphatidylglycerol  (cytosol)

137. isotetradecanoyl-phosphatidate cytidylyltransferase, EC 2.7.7.41
   CTP + 1,2-diisotetradecanoyl-sn-glycerol 3-phosphate <-> PPi + CDP-1,2-diisotetradecanoylglycerol  (cytosol)

138. isotetradecanoyl-CDPdiacylglycerol-serine O-phosphatidyltransferase, EC 2.7.8.8
   L-Serine + CDP-1,2-diisotetradecanoylglycerol -> CMP + H+ + Diisotetradecanoylphosphatidylserine  (cytosol)

139. isotetradecanoyl-CDPdiacylglycerol:sn-glycerol-3-phosphate 3-phosphatidyltransferase, EC 2.7.8.5
   Glycerol-3-phosphate + CDP-1,2-diisotetradecanoylglycerol -> CMP + Diisotetradecanoylphosphatidylglycerophosphate  (cytosol)

140. isotetradecanoyl-Phosphatidylglycerophosphate phosphohydrolase, EC 3.1.3.27
   H2O + Diisotetradecanoylphosphatidylglycerophosphate -> Phosphate + H+ + Diisotetradecanoylphosphatidylglycerol  (cytosol)

141. isopentadecanoyl-phosphatidate cytidylyltransferase, EC 2.7.7.41
   CTP + 1,2-diisopentadecanoyl-sn-glycerol 3-phosphate <-> PPi + CDP-1,2-diisopentadecanoylglycerol  (cytosol)

142. isopentadecanoyl-CDPdiacylglycerol-serine O-phosphatidyltransferase, EC 2.7.8.8
   L-Serine + CDP-1,2-diisopentadecanoylglycerol -> CMP + H+ + Diisopentadecanoylphosphatidylserine  (cytosol)

143. isopentadecanoyl-CDPdiacylglycerol:sn-glycerol-3-phosphate 3-phosphatidyltransferase, EC 2.7.8.5
   Glycerol-3-phosphate + CDP-1,2-diisopentadecanoylglycerol -> CMP + Diisopentadecanoylphosphatidylglycerophosphate  (cytosol)

144. isopentadecanoyl-Phosphatidylglycerophosphate phosphohydrolase, EC 3.1.3.27
   H2O + Diisopentadecanoylphosphatidylglycerophosphate -> Phosphate + H+ + Diisopentadecanoylphosphatidylglycerol  (cytosol)

145. anteisopentadecanoyl-phosphatidate cytidylyltransferase, EC 2.7.7.41
   CTP + 1,2-dianteisopentadecanoyl-sn-glycerol 3-phosphate <-> PPi + CDP-1,2-dianteisopentadecanoylglycerol  (cytosol)

146. anteisopentadecanoyl-CDPdiacylglycerol-serine O-phosphatidyltransferase, EC 2.7.8.8
   L-Serine + CDP-1,2-dianteisopentadecanoylglycerol -> CMP + H+ + Dianteisopentadecanoylphosphatidylserine  (cytosol)

147. anteisopentadecanoyl-CDPdiacylglycerol:sn-glycerol-3-phosphate 3-phosphatidyltransferase, EC 2.7.8.5
   Glycerol-3-phosphate + CDP-1,2-dianteisopentadecanoylglycerol -> CMP + Dianteisopentadecanoylphosphatidylglycerophosphate  (cytosol)

148. anteisopentadecanoyl-Phosphatidylglycerophosphate phosphohydrolase, EC 3.1.3.27
   H2O + Dianteisopentadecanoylphosphatidylglycerophosphate -> Phosphate + H+ + Dianteisopentadecanoylphosphatidylglycerol  (cytosol)

149. isohexadecanoyl-phosphatidate cytidylyltransferase, EC 2.7.7.41
   CTP + 1,2-diisohexadecanoyl-sn-glycerol 3-phosphate <-> PPi + CDP-1,2-diisohexadecanoylglycerol  (cytosol)

150. isohexadecanoyl-CDPdiacylglycerol-serine O-phosphatidyltransferase, EC 2.7.8.8
   L-Serine + CDP-1,2-diisohexadecanoylglycerol -> CMP + H+ + Diisohexadecanoylphosphatidylserine  (cytosol)

151. isohexadecanoyl-CDPdiacylglycerol:sn-glycerol-3-phosphate 3-phosphatidyltransferase, EC 2.7.8.5
   Glycerol-3-phosphate + CDP-1,2-diisohexadecanoylglycerol -> CMP + Diisohexadecanoylphosphatidylglycerophosphate  (cytosol)

152. isohexadecanoyl-Phosphatidylglycerophosphate phosphohydrolase, EC 3.1.3.27
   H2O + Diisohexadecanoylphosphatidylglycerophosphate -> Phosphate + H+ + Diisohexadecanoylphosphatidylglycerol  (cytosol)